# Cytoskeleton organisation > microfilament network > actin polymerisation > formin actin filament elongation factor activities > group-II formin

Organism: Cenchrus purpureus
Source: MapMan bin assignment (PLAZA 5.0)

Genes assigned to this bin (10):
GWHGAORA006382, GWHGAORA012408, GWHGAORA014302, GWHGAORA025601, GWHGAORA033313, GWHGAORA036308, GWHGAORA041648, GWHGAORA049366, GWHGAORA049443, GWHGAORA061102

Identifier: 20.2.2.6.2
Parent bin: Cytoskeleton organisation > microfilament network > actin polymerisation > formin actin filament elongation factor activities
